Guanine degradation in Salvator merianae

Class: Purine metabolism. Proteins placed by automatic annotation (unreviewed entries).

Sub-pathway: xanthine from guanine
Step 1 of 1: guanine deaminase (EC 3.5.4.3). Genes: ENSSMRG00000017619.1 (A0A8D0DWR8)
  guanine + H2O + H(+) = xanthine + NH4(+) [RHEA:14665]
